Pathway: Purine metabolism - Thermoclostridium stercorarium subsp. stercorarium DSM 8532
KEGG pathway css00230
Organism: Thermoclostridium stercorarium subsp. stercorarium DSM 8532 (Prokaryotes > Bacteria > Clostridia > Thermoclostridium)
Derived from the reference map by orthology, which does not show that the pathway is active here.
Class: Metabolism > Nucleotide metabolism

[De novo purine biosynthesis, PRPP + glutamine => IMP (module M00048, partly present)]
1) 5-Phospho-alpha-D-ribose 1-diphosphate + L-Glutamine => 5-Phosphoribosylamine. 5-Phosphoribosylamine + Diphosphate + L-Glutamate <=> L-Glutamine + 5-Phospho-alpha-D-ribose 1-diphosphate + H2O (R01072, EC 2.4.2.14). Catalysed by amidophosphoribosyltransferase: purF2 (Cst_c23600), purF1 (Cst_c08280).
2) 5-Phosphoribosylamine => 5'-Phosphoribosylglycinamide. ATP + 5-Phosphoribosylamine + Glycine <=> ADP + Orthophosphate + 5'-Phosphoribosylglycinamide (R04144, EC 6.3.4.13). Catalysed by phosphoribosylamine---glycine ligase: purD (Cst_c21210).
3) 5'-Phosphoribosylglycinamide => 5'-Phosphoribosyl-N-formylglycinamide. 10-Formyltetrahydrofolate + 5'-Phosphoribosylglycinamide <=> Tetrahydrofolate + 5'-Phosphoribosyl-N-formylglycinamide (R04325, EC 2.1.2.2). Catalysed by phosphoribosylglycinamide formyltransferase 1: purN (Cst_c21230).
4) 5'-Phosphoribosyl-N-formylglycinamide => 2-(Formamido)-N1-(5'-phosphoribosyl)acetamidine. ATP + 5'-Phosphoribosyl-N-formylglycinamide + L-Glutamine + H2O <=> ADP + Orthophosphate + 2-(Formamido)-N1-(5'-phosphoribosyl)acetamidine + L-Glutamate (R04463, EC 6.3.5.3). Catalysed by phosphoribosylformylglycinamidine synthase: purL (Cst_c11710).
5) 2-(Formamido)-N1-(5'-phosphoribosyl)acetamidine => Aminoimidazole ribotide. ATP + 2-(Formamido)-N1-(5'-phosphoribosyl)acetamidine <=> ADP + Orthophosphate + Aminoimidazole ribotide (R04208, EC 6.3.3.1). Catalysed by phosphoribosylformylglycinamidine cyclo-ligase: purM (Cst_c21240).
6) Aminoimidazole ribotide => 5-Carboxyamino-1-(5-phospho-D-ribosyl)imidazole. Reaction R07404. No gene is listed for this step.
7) 5-Carboxyamino-1-(5-phospho-D-ribosyl)imidazole <=> 1-(5-Phospho-D-ribosyl)-5-amino-4-imidazolecarboxylate (R07405, EC 5.4.99.18). Catalysed by 5-(carboxyamino)imidazole ribonucleotide mutase: purE (Cst_c21250).
8) 1-(5-Phospho-D-ribosyl)-5-amino-4-imidazolecarboxylate <=> 1-(5'-Phosphoribosyl)-5-amino-4-(N-succinocarboxamide)-imidazole. ATP + 1-(5-Phospho-D-ribosyl)-5-amino-4-imidazolecarboxylate + L-Aspartate <=> ADP + Orthophosphate + 1-(5'-Phosphoribosyl)-5-amino-4-(N-succinocarboxamide)-imidazole (R04591, EC 6.3.2.6). Catalysed by phosphoribosylaminoimidazole-succinocarboxamide synthase: purC (Cst_c24790).
9) 1-(5'-Phosphoribosyl)-5-amino-4-(N-succinocarboxamide)-imidazole <=> 1-(5'-Phosphoribosyl)-5-amino-4-imidazolecarboxamide. 1-(5'-Phosphoribosyl)-5-amino-4-(N-succinocarboxamide)-imidazole <=> Fumarate + 1-(5'-Phosphoribosyl)-5-amino-4-imidazolecarboxamide (R04559, EC 4.3.2.2). Catalysed by adenylosuccinate lyase: purB (Cst_c13020).
10) 1-(5'-Phosphoribosyl)-5-amino-4-imidazolecarboxamide => 1-(5'-Phosphoribosyl)-5-formamido-4-imidazolecarboxamide. 10-Formyltetrahydrofolate + 1-(5'-Phosphoribosyl)-5-amino-4-imidazolecarboxamide <=> Tetrahydrofolate + 1-(5'-Phosphoribosyl)-5-formamido-4-imidazolecarboxamide (R04560, EC 2.1.2.3). Catalysed by phosphoribosylaminoimidazolecarboxamide formyltransferase / IMP cyclohydrolase: purH (Cst_c21220).
11) 1-(5'-Phosphoribosyl)-5-formamido-4-imidazolecarboxamide <=> IMP. IMP + H2O <=> 1-(5'-Phosphoribosyl)-5-formamido-4-imidazolecarboxamide (R01127, EC 3.5.4.10). Catalysed by phosphoribosylaminoimidazolecarboxamide formyltransferase / IMP cyclohydrolase: purH.

[Guanine ribonucleotide biosynthesis, IMP => GDP,GTP (module M00050, partly present)]
1) IMP => Xanthosine 5'-phosphate. IMP + NAD+ + H2O <=> Xanthosine 5'-phosphate + NADH + H+ (R01130, EC 1.1.1.205). Catalysed by IMP dehydrogenase: guaB (Cst_c11450).
2) Xanthosine 5'-phosphate => GMP. ATP + Xanthosine 5'-phosphate + Ammonia <=> AMP + Diphosphate + GMP (R01230, EC 6.3.5.2). Catalysed by GMP synthase (glutamine-hydrolysing): guaA (Cst_c14460). Alternatively: ATP + Xanthosine 5'-phosphate + L-Glutamine + H2O <=> AMP + Diphosphate + GMP + L-Glutamate (R01231, EC 6.3.5.2). Catalysed by GMP synthase (glutamine-hydrolysing): guaA.
3) GMP <=> GDP. ATP + GMP <=> ADP + GDP (R00332, EC 2.7.4.8). Catalysed by guanylate kinase: gmk (Cst_c20230).
4) GDP <=> GTP. Reaction R00330. No gene is listed for this step.

[Adenine ribonucleotide biosynthesis, IMP => ADP,ATP (module M00049, partly present)]
1) IMP => N6-(1,2-Dicarboxyethyl)-AMP. GTP + IMP + L-Aspartate <=> GDP + Orthophosphate + N6-(1,2-Dicarboxyethyl)-AMP (R01135, EC 6.3.4.4). Catalysed by adenylosuccinate synthase: purA (Cst_c17860).
2) N6-(1,2-Dicarboxyethyl)-AMP => AMP. N6-(1,2-Dicarboxyethyl)-AMP <=> Fumarate + AMP (R01083, EC 4.3.2.2). Catalysed by adenylosuccinate lyase: purB.
3) AMP <=> ADP. ATP + AMP <=> 2 ADP (R00127, EC 2.7.4.3). Catalysed by adenylate kinase: adk (Cst_c26240).
4) ADP <=> ATP. Reaction R00331. No gene is listed for this step.

[Further reactions]
* Adenosine => Inosine. Adenosine + H2O <=> Inosine + Ammonia (R01560, EC 3.5.4.4). Catalysed by purine-nucleoside/S-methyl-5'-thioadenosine phosphorylase / adenosine deaminase: ylmD (Cst_c20900).
* Inosine <=> Hypoxanthine. Inosine + Orthophosphate <=> Hypoxanthine + alpha-D-Ribose 1-phosphate (R01863, EC 2.4.2.1). Catalysed by purine-nucleoside phosphorylase: punA (Cst_c22020); purine-nucleoside/S-methyl-5'-thioadenosine phosphorylase / adenosine deaminase: ylmD.
* Guanosine <=> Guanine. Guanosine + Orthophosphate <=> Guanine + alpha-D-Ribose 1-phosphate (R02147, EC 2.4.2.1). Catalysed by purine-nucleoside phosphorylase: punA; purine-nucleoside/S-methyl-5'-thioadenosine phosphorylase / adenosine deaminase: ylmD.
* D-Ribose 5-phosphate => 5-Phospho-alpha-D-ribose 1-diphosphate. ATP + D-Ribose 5-phosphate <=> AMP + 5-Phospho-alpha-D-ribose 1-diphosphate (R01049, EC 2.7.6.1). Catalysed by ribose-phosphate pyrophosphokinase: prs (Cst_c14020), prsA (Cst_c25000).
* 1-(5'-Phosphoribosyl)-5-amino-4-imidazolecarboxamide <=> 5-Amino-4-imidazolecarboxyamide. 1-(5'-Phosphoribosyl)-5-amino-4-imidazolecarboxamide + Diphosphate <=> 5-Amino-4-imidazolecarboxyamide + 5-Phospho-alpha-D-ribose 1-diphosphate (R04378, EC 2.4.2.7). Catalysed by adenine phosphoribosyltransferase: Cst_c18650.
* Hypoxanthine => IMP. IMP + Diphosphate <=> Hypoxanthine + 5-Phospho-alpha-D-ribose 1-diphosphate (R01132, EC 2.4.2.8). Catalysed by hypoxanthine phosphoribosyltransferase: hpt (Cst_c27000).
* Adenine <=> Deoxyadenosine. Deoxyadenosine + Orthophosphate <=> Adenine + 2-Deoxy-D-ribose 1-phosphate (R02557, EC 2.4.2.1). Catalysed by purine-nucleoside phosphorylase: punA.
* dAMP <=> dADP. ATP + dAMP <=> ADP + dADP (R01547, EC 2.7.4.3). Catalysed by adenylate kinase: adk.
* dAMP <=> Deoxyadenosine. dAMP + H2O <=> Deoxyadenosine + Orthophosphate (R02088, EC 3.1.3.89). Catalysed by 5'-deoxynucleotidase: Cst_c03730.
* Deoxyinosine <=> Hypoxanthine. Deoxyinosine + Orthophosphate <=> Hypoxanthine + 2-Deoxy-D-ribose 1-phosphate (R02748, EC 2.4.2.1). Catalysed by purine-nucleoside phosphorylase: punA.
* AMP <=> Adenine. AMP + Diphosphate <=> Adenine + 5-Phospho-alpha-D-ribose 1-diphosphate (R00190, EC 2.4.2.7). Catalysed by adenine phosphoribosyltransferase: Cst_c18650.
* Adenosine <=> Adenine. Adenosine + Orthophosphate <=> Adenine + alpha-D-Ribose 1-phosphate (R01561, EC 2.4.2.1). Catalysed by purine-nucleoside phosphorylase: punA; purine-nucleoside/S-methyl-5'-thioadenosine phosphorylase / adenosine deaminase: ylmD.
* Xanthine => Xanthosine 5'-phosphate. Xanthosine 5'-phosphate + Diphosphate <=> Xanthine + 5-Phospho-alpha-D-ribose 1-diphosphate (R02142, EC 2.4.2.22, 2.4.2.8). Catalysed by hypoxanthine phosphoribosyltransferase: hpt; xanthine phosphoribosyltransferase: xpt (Cst_c15880).
* Xanthosine <=> Xanthine. Xanthosine + Orthophosphate <=> Xanthine + alpha-D-Ribose 1-phosphate (R02297, EC 2.4.2.1). Catalysed by purine-nucleoside phosphorylase: punA.
* ADP => dADP. dADP + Thioredoxin disulfide + H2O <=> Thioredoxin + ADP (R02017, EC 1.17.4.1). Catalysed by ribonucleoside-diphosphate reductase alpha chain: nrdZ (Cst_c27370).
* ATP => AMP. ATP + H2O <=> AMP + Diphosphate (R00087, EC 3.6.1.9). Catalysed by nucleoside triphosphate diphosphatase: Cst_c02570.
* ATP => 3',5'-Cyclic AMP. ATP <=> 3',5'-Cyclic AMP + Diphosphate (R00089, EC 4.6.1.1). Catalysed by adenylate cyclase: Cst_c08330.
* ATP => dATP. ATP + Formate <=> dATP + CO2 + H2O (R11634, EC 1.1.98.6). Catalysed by ribonucleoside-triphosphate reductase (formate): nrdD (Cst_c00710).
* Guanine => GMP. GMP + Diphosphate <=> Guanine + 5-Phospho-alpha-D-ribose 1-diphosphate (R01229, EC 2.4.2.22, 2.4.2.8). Catalysed by hypoxanthine phosphoribosyltransferase: hpt; xanthine phosphoribosyltransferase: xpt.
* GDP => dGDP. dGDP + Thioredoxin disulfide + H2O <=> GDP + Thioredoxin (R02019, EC 1.17.4.1). Catalysed by ribonucleoside-diphosphate reductase alpha chain: nrdZ.
* dGTP => dGMP. dGTP + H2O <=> dGMP + Diphosphate (R01855, EC 3.6.1.-). Catalysed by XTP/dITP diphosphohydrolase: Cst_c13420.
* dGMP <=> Deoxyguanosine. dGMP + H2O <=> Deoxyguanosine + Orthophosphate (R01968, EC 3.1.3.89). Catalysed by 5'-deoxynucleotidase: Cst_c03730.
* dGMP <=> dGDP. ATP + dGMP <=> ADP + dGDP (R02090, EC 2.7.4.8). Catalysed by guanylate kinase: gmk.
* N6-Succino-2-amino-2'-deoxyadenylate => dZMP. N6-Succino-2-amino-2'-deoxyadenylate <=> dZMP + Fumarate (R12851, EC 4.3.2.2). Catalysed by adenylosuccinate lyase: purB.
* dZMP => dZDP. dZMP + ATP <=> dZDP + ADP (R12852, EC 2.7.4.8). Catalysed by guanylate kinase: gmk.
* Deoxyguanosine <=> Guanine. Deoxyguanosine + Orthophosphate <=> Guanine + 2-Deoxy-D-ribose 1-phosphate (R01969, EC 2.4.2.1). Catalysed by purine-nucleoside phosphorylase: punA.
* dGTP => Deoxyguanosine. dGTP + H2O <=> Deoxyguanosine + Triphosphate (R01856, EC 3.1.5.1). Catalysed by dGTPase: Cst_c13770.
* GTP => GMP. GTP + H2O <=> GMP + Diphosphate (R00426, EC 3.6.1.9). Catalysed by nucleoside triphosphate diphosphatase: Cst_c02570.
* GTP => Guanosine 3'-diphosphate 5'-triphosphate. ATP + GTP <=> AMP + Guanosine 3'-diphosphate 5'-triphosphate (R00429, EC 2.7.6.5). Catalysed by GTP diphosphokinase / guanosine-3',5'-bis(diphosphate) 3'-diphosphatase: relA (Cst_c13960); GTP pyrophosphokinase: Cst_c22770.
* Guanosine 3',5'-bis(diphosphate) <=> GDP. Guanosine 3',5'-bis(diphosphate) + H2O <=> GDP + Diphosphate (R00336, EC 3.1.7.2). Catalysed by GTP diphosphokinase / guanosine-3',5'-bis(diphosphate) 3'-diphosphatase: relA.
* GTP => 3',5'-Cyclic GMP. GTP <=> 3',5'-Cyclic GMP + Diphosphate (R00434, EC 4.6.1.1). Catalysed by adenylate cyclase: Cst_c08330.
* GTP => dGTP. GTP + Formate <=> dGTP + CO2 + H2O (R11633, EC 1.1.98.6). Catalysed by ribonucleoside-triphosphate reductase (formate): nrdD.
* ITP => IMP. ITP + H2O <=> IMP + Diphosphate (R00720, EC 3.6.1.66). Catalysed by XTP/dITP diphosphohydrolase: Cst_c13420; nucleoside triphosphate diphosphatase: Cst_c02570.
* ADP-ribose => D-Ribose 5-phosphate. ADP-ribose + H2O <=> AMP + D-Ribose 5-phosphate (R01054, EC 3.6.1.13, 3.6.1.-). Catalysed by ADP-ribose diphosphatase: nudF (Cst_c14730).
* alpha-D-Ribose 1-phosphate <=> D-Ribose 5-phosphate (R01057, EC 5.4.2.2, 5.4.2.7). Catalysed by phosphoglucomutase: pgcA (Cst_c14620); phosphopentomutase: deoB (Cst_c23680).
* XTP => Xanthosine 5'-phosphate. XTP + H2O <=> Xanthosine 5'-phosphate + Diphosphate (R02720, EC 3.6.1.66). Catalysed by XTP/dITP diphosphohydrolase: Cst_c13420.
* dITP => 2'-Deoxyinosine 5'-phosphate. dITP + H2O <=> 2'-Deoxyinosine 5'-phosphate + Diphosphate (R03531, EC 3.6.1.66). Catalysed by XTP/dITP diphosphohydrolase: Cst_c13420.
* 2',3'-Cyclic AMP => 3'-AMP. 2',3'-Cyclic AMP + H2O <=> 3'-AMP (R03537, EC 3.1.4.16). Catalysed by 2',3'-cyclic-nucleotide 2'-phosphodiesterase: Cst_c14630.
* 2',3'-Cyclic GMP => Guanosine 3'-phosphate. 2',3'-Cyclic GMP + H2O <=> Guanosine 3'-phosphate (R05135, EC 3.1.4.16). Catalysed by 2',3'-cyclic-nucleotide 2'-phosphodiesterase: Cst_c14630.
* Sulfate => Adenylyl sulfate. ATP + Sulfate <=> Diphosphate + Adenylyl sulfate (R00529, EC 2.7.7.4). Catalysed by bifunctional enzyme CysN/CysC: nodQ (Cst_c01830); sulfate adenylyltransferase subunit 2: cysD (Cst_c01820).
* Adenylyl sulfate => 3'-Phosphoadenylyl sulfate. ATP + Adenylyl sulfate <=> ADP + 3'-Phosphoadenylyl sulfate (R00509, EC 2.7.1.25). Catalysed by adenylylsulfate kinase: cysC (Cst_c02530); bifunctional enzyme CysN/CysC: nodQ.

[Modules complete in this genome]
* PRPP biosynthesis, ribose-5P => PRPP (M00005)
